Phenylalanine metabolism - Alkaliphilus metalliredigens
KEGG pathway amt00360
Organism: Alkaliphilus metalliredigens (Prokaryotes > Bacteria > Clostridia > Alkaliphilus)
Derived from the reference map by orthology, which does not show that the pathway is active here.
Class: Metabolism > Amino acid metabolism

Reactions
* (3S)-3-Hydroxyadipyl-CoA => 3-Oxoadipyl-CoA. (3S)-3-Hydroxyadipyl-CoA + NAD+ <=> 3-Oxoadipyl-CoA + NADH + H+ (R06941, EC 1.1.1.157). Catalysed by 3-hydroxybutyryl-CoA dehydrogenase: Amet_4523.
* Phenylpyruvate <=> L-Phenylalanine. L-Phenylalanine + 2-Oxoglutarate <=> Phenylpyruvate + L-Glutamate (R00694, EC 2.6.1.1, 2.6.1.9). Catalysed by aspartate aminotransferase: Amet_0504, Amet_2618, Amet_2653; histidinol-phosphate aminotransferase: Amet_0573, Amet_4516.
* 2-Phenylacetamide => Phenylacetic acid. 2-Phenylacetamide + H2O <=> Phenylacetic acid + Ammonia (R02540, EC 3.5.1.4). Catalysed by amidase: Amet_2922.
* L-Phenylalanine => N-Acetyl-L-phenylalanine. Acetyl-CoA + L-Phenylalanine <=> CoA + N-Acetyl-L-phenylalanine (R00693, EC 2.3.1.53). Catalysed by L-phenylalanine/L-methionine N-acetyltransferase: Amet_1436.
* L-Phenylalanine => 2-Phenylacetamide. L-Phenylalanine + Oxygen <=> 2-Phenylacetamide + CO2 (R00698, EC 1.11.1.21). Catalysed by catalase-peroxidase: Amet_1570, Amet_3934.
